Organism: Rhizobacter terrae. Proteins placed by automatic annotation (unreviewed entries).

Sub-pathway: 1-deoxy-D-xylulose 5-phosphate from D-glyceraldehyde 3-phosphate and pyruvate
Step 1 of 1: 1-deoxy-D-xylulose-5-phosphate synthase (EC 2.2.1.7). Genes: dxs (DZC73_01905, A0A3N7HU32)
  D-glyceraldehyde 3-phosphate + pyruvate + H(+) = 1-deoxy-D-xylulose 5-phosphate + CO2 [RHEA:12605]

Pathway: 1-deoxy-D-xylulose 5-phosphate biosynthesis (metabolic intermediate biosynthesis) in Rhizobacter terrae.
